A KEGG organism pathway
Organism: Anoplophora glabripennis (Asian longhorned beetle) (Eukaryotes > Animals > Insects > Coleoptera)
The steps and any description are KEGG's general ones. This genome's genes are matched to them by orthology.

[Interactions and regulation (reference wiring, genes placed by orthology)]
* tefu phosphorylates 108913978 [BRCA1].
* 108913978 [BRCA1] binds 108903912 [BARD1].
* 108913978 [BRCA1] is linked to Sem1 (relation type not given).
* rad50 binds mre11.
* rad50 is linked to 108917919 [NBN] (relation type not given).
* 108906337 [BABAM] binds 108917860 [BRE] and 108916722 [BRCC3].

[Genes]
* mtSSB (108911556): single-stranded DNA-binding protein, mitochondrial [K03111]
* rad50 (108904716): DNA repair protein RAD50 isoform X1 [K10866; EC 3.6.-.-]
* mre11 (108916627): double-strand break repair protein MRE11 [K10865]
* 108917919: nibrin [K10867]
* tefu (108912590): serine-protein kinase ATM [K04728; EC 2.7.11.1]
* 108913978: uncharacterized protein LOC108913978 isoform X1 [K10605; EC 2.3.2.27]
* 108903912: BRCA1-associated RING domain protein 1-like [K10683]
* 108917901: DNA topoisomerase 2-binding protein 1 [K10728]
* 108906337: BRISC and BRCA1-A complex member 1 [K20776]
* 108917860: BRISC and BRCA1-A complex member 2 [K12173]
* 108916722: lys-63-specific deubiquitinase BRCC36 [K11864; EC 3.4.19.-]
* Sem1 (108907670): 26S proteasome complex subunit SEM1 [K10881]
* RpA-70 (108913276): replication protein A 70 kDa DNA-binding subunit [K07466]
* RPA2 (108907102): replication protein A 32 kDa subunit [K10739]
* 108904564: uncharacterized protein LOC108904564 [K10740]
* spn-A (108915759): DNA repair protein RAD51 homolog 1 [K04482]
* 108907847: DNA repair protein RAD51 homolog 3-like isoform X1 [K10870]
* Rad51D (108904570): DNA repair protein RAD51 homolog 4 isoform X1 [K10871]
* 108911090: DNA repair protein XRCC2 homolog [K10879]
* 108903581: DNA repair protein XRCC3 [K10880]
* okr (108911824): DNA repair and recombination protein RAD54-like [K10875; EC 5.6.2.-]
* PolD1 (108911888): DNA polymerase delta catalytic subunit [K02327; EC 2.7.7.7]
* PolD2 (108906173): DNA polymerase delta small subunit [K02328]
* 108913256: DNA polymerase delta subunit 3 [K03504]
* 108904670: Bloom syndrome protein homolog isoform X1 [K10901; EC 5.6.2.4]
* 108906466: DNA topoisomerase 3-beta-1 [K03165; EC 5.6.2.1]
* 108914644: DNA topoisomerase 3-alpha [K03165; EC 5.6.2.1]
* mus81 (108914949): crossover junction endonuclease MUS81 [K08991; EC 3.1.22.-]
* mms4 (108907176): crossover junction endonuclease EME1 [K10882; EC 3.1.22.-]

Name of this pathway: Homologous recombination - Anoplophora glabripennis (Asian longhorned beetle)
KEGG pathway agb03440
Class: Genetic Information Processing > Replication and repair

Homologous recombination (HR) is essential for the accurate repair of DNA double-strand breaks (DSBs), potentially lethal lesions. HR takes place in the late S-G2 phase of the cell cycle and involves the generation of a single-stranded region of DNA, followed by strand invasion, formation of a Holliday junction, DNA synthesis using the intact strand as a template, branch migration and resolution. It is investigated that RecA/Rad51 family proteins play a central role. The breast cancer susceptibility protein Brca2 and the RecQ helicase BLM (Bloom syndrome mutated) are tumor suppressors that maintain genome integrity, at least in part, through HR.
